A KEGG organism pathway
Organism: Streptomyces malaysiensis HNM0141 (Prokaryotes > Bacteria > Actinomycetota > Streptomyces)
The steps and any description are KEGG's general ones. This genome's genes are matched to them by orthology.

Reactions
  Anthraniloyl-CoA => 2-Methylquinolin-4-ol. Anthraniloyl-CoA + 2 Malonyl-CoA <=> 2-Methylquinolin-4-ol + 3 CO2 + 3 CoA (R12049, EC 2.3.1.-). Catalysed by acyl carrier protein: I1A49_14995.
  L-Aspartate => (2S)-2-Nitrobutanedioate. L-Aspartate + 3 NADPH + 3 H+ + 3 Oxygen <=> (2S)-2-Nitrobutanedioate + 3 NADP+ + 4 H2O (R12907, EC 1.14.13.248). Catalysed by L-aspartate N-monooxygenase (nitrosuccinate-forming): I1A49_11265, I1A49_14680.
  (2S)-2-Nitrobutanedioate => Nitrite. (2S)-2-Nitrobutanedioate <=> Fumarate + Nitrite (R12947, EC 4.3.99.5). Catalysed by nitrosuccinate lyase: pcaB (I1A49_11270).
  O-Phospho-L-serine => N-[(2S)-2-Amino-2-carboxyethyl]-L-glutamate. O-Phospho-L-serine + L-Glutamate <=> N-[(2S)-2-Amino-2-carboxyethyl]-L-glutamate + Orthophosphate (R11705, EC 2.5.1.140). Catalysed by N-(2-amino-2-carboxyethyl)-L-glutamate synthase: sbnA (I1A49_44260).

The pathway described above: Biosynthesis of various antibiotics - Streptomyces malaysiensis HNM0141
KEGG pathway ssoi00998
Class: Metabolism > Biosynthesis of other secondary metabolites
